Pathway: Other glycan degradation - Macrotis lagotis (bilby)
KEGG pathway mlao00511
Organism: Macrotis lagotis (bilby) (Eukaryotes > Animals > Mammals > other Metatheria)
The steps and any description are KEGG's general ones. This genome's genes are matched to them by orthology.
Only part of this genome's gene assignments is listed here.
Class: Metabolism > Glycan biosynthesis and metabolism

[Genes]
* NEU1 (141523476): sialidase-1 [K01186; EC 3.2.1.18]
* MAN2C1 (141520855): alpha-mannosidase [K01191; EC 3.2.1.24]
* MANBA (141517599): beta-mannosidase [K01192; EC 3.2.1.25]
* FUCA2 (141488045): alpha-L-fucosidase [K01206; EC 3.2.1.51]
* FUCA1 (141508987): alpha-L-fucosidase [K01206; EC 3.2.1.51]
* ENGASE (141514306): mannosyl-glycoprotein endo-beta-N-acetylglucosaminidase [K01227; EC 3.2.1.96]
* AGA (141517659): N4-(beta-N-acetylglucosaminyl)-L-asparaginase [K01444; EC 3.5.1.26]
* GLB1 (141492483): beta-galactosidase [K12309; EC 3.2.1.23]
* MAN2B1 (141500361): lysosomal alpha-mannosidase [K12311; EC 3.2.1.24]
* MAN2B2 (141518104): epididymis-specific alpha-mannosidase [K12312; EC 3.2.1.24]
* 141491572: sialidase-4-like [K12357; EC 3.2.1.18]
* 141520993: hexosaminidase [K12373; EC 3.2.1.52]
* 141494824: hexosaminidase [K14459; EC 3.2.1.52]
* HEXD (141514410): hexosaminidase [K14459; EC 3.2.1.52]
* GBA2 (141495171): non-lysosomal glucosylceramidase [K17108; EC 3.2.1.45]
